D-alanine biosynthesis in Pseudomonas saudiphocaensis

Class: Amino-acid biosynthesis. Proteins placed by automatic annotation (unreviewed entries).

Sub-pathway: D-alanine from L-alanine
Step 1 of 1: alanine racemase (EC 5.1.1.1). Genes: BN1079_01740 (A0A078LX61)
  L-alanine = D-alanine [RHEA:20249]
